L-arginine biosynthesis in Xenorhabdus poinarii G6

Class: Amino-acid biosynthesis. Proteins placed by automatic annotation (unreviewed entries).

Sub-pathway: L-ornithine from N(2)-acetyl-L-ornithine (linear)
Step 1 of 1: acetylornithine deacetylase (EC 3.5.1.16). Genes: argE (XPG1_3572, A0A068R884)
  N(2)-acetyl-L-ornithine + H2O = L-ornithine + acetate [RHEA:15941]

Sub-pathway: N(2)-acetyl-L-ornithine from L-glutamate
Step 1 of 4: amino-acid N-acetyltransferase (EC 2.3.1.1). Genes: argA (XPG1_0271, A0A068QZ27)
  L-glutamate + acetyl-CoA = N-acetyl-L-glutamate + CoA + H(+) [RHEA:24292]
Step 2 of 4: acetylglutamate kinase (EC 2.7.2.8). Genes: argB (XPG1_3570, A0A068R7G7)
  N-acetyl-L-glutamate + ATP = N-acetyl-L-glutamyl 5-phosphate + ADP [RHEA:14629]
Step 3 of 4: N-acetyl-gamma-glutamyl-phosphate reductase (EC 1.2.1.38). Genes: argC (XPG1_3571, A0A068R7L5)
  N-acetyl-L-glutamate 5-semialdehyde + phosphate + NADP(+) = N-acetyl-L-glutamyl 5-phosphate + NADPH + H(+) [RHEA:21588]
Step 4 of 4: acetylornithine transaminase (EC 2.6.1.11); succinyldiaminopimelate transaminase (EC 2.6.1.17). Genes: astC (XPG1_1214, A0A068R1F6)
  N(2)-acetyl-L-ornithine + 2-oxoglutarate = N-acetyl-L-glutamate 5-semialdehyde + L-glutamate [RHEA:18049]
  N-succinyl-(2S,6S)-2,6-diaminopimelate + 2-oxoglutarate = (S)-2-succinylamino-6-oxoheptanedioate + L-glutamate [RHEA:11960]

Sub-pathway: carbamoyl phosphate from bicarbonate
Step 1 of 1: carbamoyl-phosphate synthase (glutamine-hydrolyzing) (EC 6.3.5.5). Genes: carA (XPG1_2838, A0A068R8L2)
  hydrogencarbonate + L-glutamine + 2 ATP + H2O = carbamoyl phosphate + L-glutamate + 2 ADP + phosphate + 2 H(+) [RHEA:18633]
  L-glutamine + H2O = L-glutamate + NH4(+) [RHEA:15889]
Step 1 of 1: carbamoyl-phosphate synthase (glutamine-hydrolyzing) (EC 6.3.5.5); carbamoyl-phosphate synthase (ammonia) (EC 6.3.4.16). Genes: carB (XPG1_2839, A0A068R6C6)
  hydrogencarbonate + L-glutamine + 2 ATP + H2O = carbamoyl phosphate + L-glutamate + 2 ADP + phosphate + 2 H(+) [RHEA:18633]
  hydrogencarbonate + NH4(+) + 2 ATP = carbamoyl phosphate + 2 ADP + phosphate + 2 H(+) [RHEA:18029]

Sub-pathway: L-arginine from L-ornithine and carbamoyl phosphate
Step 2 of 3: argininosuccinate synthase (EC 6.3.4.5). Genes: argG (XPG1_3569, A0A068R8G0)
  L-citrulline + L-aspartate + ATP = 2-(N(omega)-L-arginino)succinate + AMP + diphosphate + H(+) [RHEA:10932]
Step 3 of 3: argininosuccinate lyase (EC 4.3.2.1). Genes: argH (XPG1_3568, A0A068RAF9)
  2-(N(omega)-L-arginino)succinate = fumarate + L-arginine [RHEA:24020]

Not placed at a step:
Other members. Genes: argR (XPG1_3409, A0A068RA03)
